L-proline degradation into L-glutamate in Cardiobacterium hominis ATCC 15826

Class: Amino-acid degradation. Proteins placed by automatic annotation (unreviewed entries).

Sub-pathway: L-glutamate from L-proline
Step 2 of 2: L-glutamate gamma-semialdehyde dehydrogenase (EC 1.2.1.88); proline dehydrogenase (EC 1.5.5.2). Genes: putA (HMPREF0198_1280, C8N9V2)
  L-glutamate 5-semialdehyde + NAD(+) + H2O = L-glutamate + NADH + 2 H(+) [RHEA:30235]
  L-proline + a quinone = (S)-1-pyrroline-5-carboxylate + a quinol + H(+) [RHEA:23784]
